A KEGG organism pathway
Organism: Massilia antarctica (Prokaryotes > Bacteria > Betaproteobacteria > Massilia)
Derived from the reference map by orthology, which does not show that the pathway is active here.

Reactions
di-trans,poly-cis-Undecaprenyl diphosphate => di-trans,poly-cis-Undecaprenyl phosphate. di-trans,poly-cis-Undecaprenyl diphosphate + H2O <=> di-trans,poly-cis-Undecaprenyl phosphate + Orthophosphate (R05627, EC 3.6.1.27). Catalysed by undecaprenyl-diphosphatase: IV454_05060.
N-Acetyl-alpha-D-glucosaminyl-diphospho-ditrans,octacis-undecaprenol + UDP-N-acetyl-D-mannosamine => N-Acetyl-beta-D-mannosaminyl-(1->4)-N-acetyl-alpha-D-glucosaminyl-diphospho-ditrans,octacis-undecaprenol. UDP-N-acetyl-D-mannosamine + N-Acetyl-alpha-D-glucosaminyl-diphospho-ditrans,octacis-undecaprenol <=> N-Acetyl-beta-D-mannosaminyl-(1->4)-N-acetyl-alpha-D-glucosaminyl-diphospho-ditrans,octacis-undecaprenol + UDP (R06129, EC 2.4.1.187). Catalysed by N-acetylglucosaminyldiphosphoundecaprenol N-acetyl-beta-D-mannosaminyltransferase: IV454_16995.
UDP-D-glucose + 1,2-Diacyl-sn-glycerol => beta-Glc-DAG. UDP-D-glucose + 1,2-Diacyl-sn-glycerol <=> UDP + beta-Glc-DAG (R12898, EC 2.4.1.315). Catalysed by processive 1,2-diacylglycerol beta-glucosyltransferase: IV454_13300.
UDP-D-glucose + beta-Glc-DAG => Glc2-DAG. UDP-D-glucose + beta-Glc-DAG <=> UDP + Glc2-DAG (R12899, EC 2.4.1.315). Catalysed by processive 1,2-diacylglycerol beta-glucosyltransferase: IV454_13300.

This pathway is Teichoic acid biosynthesis - Massilia antarctica.
KEGG pathway manc00552
Class: Metabolism > Glycan biosynthesis and metabolism

Teichoic acids (TAs) are a class of cell surface glycopolymers found in the cell wall of Gram-positive bacteria. They are anionic polymers consisting of glycerol phosphate (GroP) or ribitol phosphate (RboP) repeat units linked by phosphodiester bonds. There are two types of teichoic acids: wall teichoic acid (WTA), which is attached to peptidoglycan by a disaccharide linkage unit, and lipoteichoic acid (LTA), which is attached to the plasma membrane by the Glc-DAG anchor. The repat units of both WTA and LTA may further be modified by glycosyl residues and/or D-alanine esters, generating structural variations.
